DTDP-L-rhamnose biosynthesis in Polynucleobacter hirudinilacicola

Class: Carbohydrate biosynthesis. Proteins placed by automatic annotation (unreviewed entries).

Member: dTDP-4-dehydrorhamnose 3,5-epimerase (EC 5.1.3.13). Genes: B6A14_02895 (A0A210RZH3)
  dTDP-4-dehydro-6-deoxy-alpha-D-glucose = dTDP-4-dehydro-beta-L-rhamnose [RHEA:16969]
Member: dTDP-4-dehydrorhamnose reductase (EC 1.1.1.133). Genes: B6A14_02885 (A0A210RZ33)
  dTDP-beta-L-rhamnose + NADP(+) = dTDP-4-dehydro-beta-L-rhamnose + NADPH + H(+) [RHEA:21796]
